Organism: Nocardia otitidiscaviarum. Proteins placed by automatic annotation (unreviewed entries).

Sub-pathway: N(2)-acetyl-L-ornithine from L-glutamate
Step 1 of 4: amino-acid N-acetyltransferase (EC 2.3.1.1); glutamate N-acetyltransferase (EC 2.3.1.35). Genes: argJ (NCTC1934_05644, A0A379JK00)
  L-glutamate + acetyl-CoA = N-acetyl-L-glutamate + CoA + H(+) [RHEA:24292]
  N(2)-acetyl-L-ornithine + L-glutamate = N-acetyl-L-glutamate + L-ornithine [RHEA:15349]
Step 2 of 4: acetylglutamate kinase (EC 2.7.2.8). Genes: argB (NCTC1934_05645, A0A379JIS6)
  N-acetyl-L-glutamate + ATP = N-acetyl-L-glutamyl 5-phosphate + ADP [RHEA:14629]
Step 3 of 4: N-acetyl-gamma-glutamyl-phosphate reductase (EC 1.2.1.38). Genes: argC (NCTC1934_05643, A0A379JIC9)
  N-acetyl-L-glutamate 5-semialdehyde + phosphate + NADP(+) = N-acetyl-L-glutamyl 5-phosphate + NADPH + H(+) [RHEA:21588]
Step 4 of 4: acetylornithine transaminase (EC 2.6.1.11). Genes: argD (NCTC1934_05646, A0A379JIK4)
  N(2)-acetyl-L-ornithine + 2-oxoglutarate = N-acetyl-L-glutamate 5-semialdehyde + L-glutamate [RHEA:18049]

Sub-pathway: carbamoyl phosphate from bicarbonate
Step 1 of 1: carbamoyl-phosphate synthase (glutamine-hydrolyzing) (EC 6.3.5.5). Genes: carA (NCTC1934_04504, A0A378YUP4)
  hydrogencarbonate + L-glutamine + 2 ATP + H2O = carbamoyl phosphate + L-glutamate + 2 ADP + phosphate + 2 H(+) [RHEA:18633]
  L-glutamine + H2O = L-glutamate + NH4(+) [RHEA:15889]
Step 1 of 1: carbamoyl-phosphate synthase (glutamine-hydrolyzing) (EC 6.3.5.5); carbamoyl-phosphate synthase (ammonia) (EC 6.3.4.16). Genes: carB (NCTC1934_04505, A0A378YWF8)
  hydrogencarbonate + L-glutamine + 2 ATP + H2O = carbamoyl phosphate + L-glutamate + 2 ADP + phosphate + 2 H(+) [RHEA:18633]
  hydrogencarbonate + NH4(+) + 2 ATP = carbamoyl phosphate + 2 ADP + phosphate + 2 H(+) [RHEA:18029]

Sub-pathway: L-arginine from L-ornithine and carbamoyl phosphate
Step 2 of 3: argininosuccinate synthase (EC 6.3.4.5). Genes: argG (NCTC1934_05653, A0A379JIE1)
  L-citrulline + L-aspartate + ATP = 2-(N(omega)-L-arginino)succinate + AMP + diphosphate + H(+) [RHEA:10932]
Step 3 of 3: argininosuccinate lyase (EC 4.3.2.1). Genes: argH (NCTC1934_05655, A0A379JIU0)
  2-(N(omega)-L-arginino)succinate = fumarate + L-arginine [RHEA:24020]

Not placed at a step:
Other members. Genes: argR (NCTC1934_05648, A0A379JIB7)

Pathway: L-arginine biosynthesis (amino-acid biosynthesis) in Nocardia otitidiscaviarum.
